Medtr4g134580 targets
Medicago truncatula, PlantRegMap

Method: promoter scan with the factor's binding motif, no further support

Genes with the motif in their promoter (453):
Medtr1g115180, Medtr6g463330, Medtr3g073660, Medtr3g045640, Medtr8g013950, Medtr5g058620, Medtr8g095480, Medtr8g080360, Medtr2g063720, Medtr7g005540, Medtr3g007650, Medtr7g078790, Medtr7g072390, Medtr4g134430, Medtr8g465140, Medtr7g021780, Medtr3g006790, Medtr3g072000, Medtr2g021190, Medtr5g043650, Medtr8g067570, Medtr3g069050, Medtr5g057125, Medtr4g068420, Medtr8g461020,
Medtr7g013180, Medtr6g046480, Medtr6g014186, Medtr7g079770, Medtr1g058870, Medtr3g055390, Medtr2g006360, Medtr8g028425, Medtr5g016100, Medtr1g070015, Medtr4g074180, Medtr4g122930, Medtr4g097860, Medtr4g037725, Medtr4g124855, Medtr5g039570, Medtr7g086410, Medtr8g076080, Medtr7g085840, Medtr2g045380, Medtr2g047968, Medtr4g022540, Medtr5g070960, Medtr8g469600, Medtr6g092840,
Medtr4g022800, Medtr3g102400, Medtr5g085350, Medtr7g016080, Medtr4g124080, Medtr2g102243, Medtr2g084245, Medtr2g070310, Medtr2g087460, Medtr4g092840, Medtr4g051618, Medtr0064s0040, Medtr8g106450, Medtr2g031510, Medtr5g034980, Medtr2g070300, Medtr3g077460, Medtr3g018780, Medtr1g115980, Medtr3g030990, Medtr3g091060, Medtr2g103130, Medtr0173s0010, Medtr3g080470, Medtr1g025290,
Medtr6g082420, Medtr4g031180, Medtr2g015760, Medtr3g073110, Medtr8g468680, Medtr8g088860, Medtr2g087282, Medtr6g074620, Medtr2g017795, Medtr7g005543, Medtr7g069420, Medtr7g037410, Medtr4g040440, Medtr2g010690, Medtr6g012770, Medtr2g080210, Medtr6g084760, Medtr6g016160, Medtr3g061450, Medtr1g098400, Medtr3g080160, Medtr3g058780, Medtr5g071670, Medtr1g057430, Medtr8g040800,
Medtr6g034920, Medtr5g023050, Medtr4g079930, Medtr2g044200, Medtr7g444870, Medtr3g075250, Medtr5g008955, Medtr8g021130, Medtr6g015730, Medtr0291s0020, Medtr3g067455, Medtr8g035530, Medtr3g077110, Medtr4g078850, Medtr8g080700, Medtr2g040960, Medtr5g007245, Medtr1g054580, Medtr8g105920, Medtr4g030890, Medtr2g089665, Medtr2g438470, Medtr5g032240, Medtr7g093330, Medtr4g025890,
Medtr6g086320, Medtr8g056940, Medtr4g019870, Medtr7g095590, Medtr1g102860, Medtr6g016200, Medtr1g014210, Medtr4g039810, Medtr2g081420, Medtr1g105965, Medtr8g035790, Medtr7g086110, Medtr8g024290, Medtr2g063150, Medtr8g099235, Medtr8g072670, Medtr4g014540, Medtr6g015695, Medtr7g083610, Medtr1g108640, Medtr7g091990, Medtr1g114340, Medtr4g084800, Medtr7g005830, Medtr6g478080,
Medtr3g067540, Medtr8g017270, Medtr1g041105, Medtr3g072200, Medtr8g015230, Medtr5g011450, Medtr1g052030, Medtr0022s0290, Medtr4g007400, Medtr2g099060, Medtr6g085170, Medtr4g054220, Medtr8g090325, Medtr2g075300, Medtr6g039260, Medtr8g023760, Medtr1g081660, Medtr3g112210, Medtr4g116520, Medtr3g092230, Medtr4g053908, Medtr7g091500, Medtr5g008655, Medtr3g063330, Medtr2g066990,
Medtr6g004030, Medtr6g046550, Medtr2g058470, Medtr4g112430, Medtr4g051093, Medtr4g131710, Medtr1g083470, Medtr1g073210, Medtr3g096670, Medtr5g010440, Medtr6g084940, Medtr2g072240, Medtr8g104870, Medtr4g056520, Medtr1g083280, Medtr1g048300, Medtr4g094505, Medtr4g094428, Medtr7g099750, Medtr7g084665, Medtr1g086670, Medtr1g054635, Medtr4g118590, Medtr7g078770, Medtr3g082770,
Medtr3g072260, Medtr6g071595, Medtr3g077120, Medtr1g098810, Medtr6g047450, Medtr0308s0060, Medtr5g069590, Medtr7g063730, Medtr3g086080, Medtr4g094202, Medtr6g040240, Medtr6g043620, Medtr4g007220, Medtr3g435370, Medtr3g079790, Medtr8g081570, Medtr4g073490, Medtr1g035640, Medtr6g087260, Medtr2g082660, Medtr8g015500, Medtr3g067555, Medtr2g022190, Medtr4g091530, Medtr3g104070,
Medtr8g099995, Medtr8g085630, Medtr8g085820, Medtr2g026420, Medtr3g021440, Medtr8g035760, Medtr3g462850, Medtr3g093200, Medtr3g014680, Medtr6g035185, Medtr4g060620, Medtr3g084380, Medtr0311s0010, Medtr5g039900, Medtr6g088280, Medtr5g085440, Medtr2g073520, Medtr5g098690, Medtr2g104490, Medtr4g131920, Medtr5g071850, Medtr6g007710, Medtr5g069570, Medtr0240s0030, Medtr7g047670,
Medtr8g056890, Medtr7g104300, Medtr5g064860, Medtr3g074050, Medtr8g078730, Medtr7g027075, Medtr3g090940, Medtr7g014880, Medtr5g055200, Medtr5g031590, Medtr6g084150, Medtr1g090300, Medtr6g071880, Medtr2g069710, Medtr8g036260, Medtr1g021070, Medtr3g067550, Medtr4g022480, Medtr4g084250, Medtr7g081360, Medtr4g008110, Medtr7g005900, Medtr7g032940, Medtr5g061960, Medtr1g084000,
Medtr5g035510, Medtr1286s0010, Medtr1g034180, Medtr3g054380, Medtr5g031500, Medtr8g447270, Medtr6g021580, Medtr5g082190, Medtr4g093170, Medtr6g017155, Medtr6g066230, Medtr6g016350, Medtr3g103240, Medtr4g074270, Medtr8g099240, Medtr5g095790, Medtr8g070055, Medtr7g078290, Medtr3g089070, Medtr5g041095, Medtr0098s0160, Medtr2g041070, Medtr7g080390, Medtr3g072190, Medtr2g031830,
Medtr0419s0040, Medtr8g103233, Medtr1g016610, Medtr1g083500, Medtr8g445940, Medtr2g031820, Medtr1g095040, Medtr1g086500, Medtr3g099800, Medtr5g080710, Medtr2g020960, Medtr4g069140, Medtr3g007590, Medtr7g103840, Medtr5g028510, Medtr6g074820, Medtr5g020240, Medtr8g077300, Medtr2g438440, Medtr1415s0010, Medtr5g073850, Medtr3g067535, Medtr8g094810, Medtr6g005640, Medtr5g087350,
Medtr1g104700, Medtr4g022530, Medtr2g436990, Medtr7g103370, Medtr2g095770, Medtr4g103810, Medtr4g063825, Medtr0070s0070, Medtr8g054290, Medtr7g109770, Medtr1g081270, Medtr4g010900, Medtr5g086970, Medtr4g115170, Medtr8g085790, Medtr2g104550, Medtr3g088520, Medtr1254s0010, Medtr8g044930, Medtr5g089050, Medtr1g032630, Medtr6g015770, Medtr5g058210, Medtr8g011180, Medtr1g031660,
Medtr5g065980, Medtr1g017270, Medtr2g078550, Medtr2g043490, Medtr5g027870, Medtr1g087010, Medtr6g072530, Medtr6g033500, Medtr6g072460, Medtr4g116200, Medtr3g007760, Medtr1g087740, Medtr5g091135, Medtr2g093280, Medtr2g086283, Medtr1g041300, Medtr4g126790, Medtr4g107140, Medtr2g035170, Medtr3g078260, Medtr4g007670, Medtr4g035845, Medtr3g082485, Medtr1g096490, Medtr1g054800,
Medtr5g038855, Medtr8g088560, Medtr6g007180, Medtr7g027960, Medtr1g083490, Medtr4g021880, Medtr1g074180, Medtr4g117970, Medtr1g030710, Medtr1g023820, Medtr6g084650, Medtr7g087455, Medtr6g004610, Medtr3g022850, Medtr6g082880, Medtr1g007160, Medtr4g071390, Medtr5g007723, Medtr2g028790, Medtr2g023800, Medtr4g028260, Medtr0001s0070, Medtr7g111500, Medtr4g094200, Medtr6g009080,
Medtr5g016590, Medtr3g019090, Medtr6g078450, Medtr1g050382, Medtr1g103900, Medtr1g045050, Medtr1g051105, Medtr5g071570, Medtr2g076500, Medtr6g088425, Medtr0006s0140, Medtr4g077240, Medtr1g043080, Medtr7g097130, Medtr4g088755, Medtr6g033315, Medtr2g084935, Medtr3g084520, Medtr4g131900, Medtr0032s0170, Medtr7g105560, Medtr5g067250, Medtr1g076570, Medtr2g104110, Medtr3g467700,
Medtr1g089005, Medtr1g057140, Medtr1g022465, Medtr5g071823, Medtr4g123810, Medtr1g029730, Medtr2g038110, Medtr4g114730, Medtr1g093120, Medtr6g034520, Medtr6g022670, Medtr3g093970, Medtr2g073530, Medtr0466s0020, Medtr4g059760, Medtr3g014880, Medtr4g014430, Medtr8g089810, Medtr1g112200, Medtr8g006525, Medtr2g078040, Medtr1g058390, Medtr1g012430, Medtr8g079120, Medtr7g053450,
Medtr6g078380, Medtr8g068050, Medtr4g127890
